Chromatin organisation > post-translational histone modification > histone lysine methylation > JmjC group histone demethylase activities > histone demethylase (KDM5)
Schrenkiella parvula, MapMan bin assignment (PLAZA 5.0)

Identifier: 12.3.3.8.2
Parent bin: Chromatin organisation > post-translational histone modification > histone lysine methylation > JmjC group histone demethylase activities

Genes assigned to this bin (1):
- Sp2g01130
